Organism: Micromonas commoda
Source: MapMan bin assignment (PLAZA 5.0)

Genes assigned to this bin (1):
- MCO09G446

MapMan bin: Coenzyme metabolism > prenylquinone biosynthesis > accessory protein activities > ABC1-type kinase (COQ8)
Identifier: 7.8.5.2
Parent bin: Coenzyme metabolism > prenylquinone biosynthesis > accessory protein activities
